Organism: Trochodendron aralioides
Source: MapMan bin assignment (PLAZA 5.0)

Genes assigned to this bin (5):
TAR369G0345 TAR623G1269 TAR625G1237 TAR633G0615 TAR633G1467

MapMan bin: RNA processing > RNA surveillance > mRNA deadenylation-dependent decay > mRNA deadenylation > CCR4-NOT complex > deadenylase component CCR4
Identifier: 16.4.2.1.2.1
Parent bin: RNA processing > RNA surveillance > mRNA deadenylation-dependent decay > mRNA deadenylation > CCR4-NOT complex
